# A0A8I5ZTP9
Organism: Rattus norvegicus (translated from human by orthology)
Evidence: text mining, prediction, high-throughput screens or automatic expansion of pathway diagrams; not curated as such by hand
Identifier: A0A8I5ZTP9

Text-mined or predicted regulation:
1. Transcription factors without a cited paper, each regulates transcription of A0A8I5ZTP9: A0A8I5ZMQ8, A6IHU9, Fos [PAZAR, DoRothEA confidence D]